D-ribose degradation in Nannocystis exedens

Class: Carbohydrate metabolism. Proteins placed by automatic annotation (unreviewed entries).

Sub-pathway: D-ribose 5-phosphate from beta-D-ribopyranose
Step 2 of 2: ribokinase (EC 2.7.1.15). Genes: rbsK (SAMN02745121_01928, A0A1I1VT51)
  D-ribose + ATP = D-ribose 5-phosphate + ADP + H(+) [RHEA:13697]
